A KEGG organism pathway
Organism: Capra hircus (goat) (Eukaryotes > Animals > Mammals > Artiodactyla)
Projected from a reference pathway through KEGG orthologs, so not all of it need apply to this organism.

Reactions
  1D-myo-Inositol 3-phosphate => myo-Inositol. 1D-myo-Inositol 3-phosphate + H2O <=> myo-Inositol + Orthophosphate (R01187, EC 3.1.3.25). Catalysed by myo-inositol-1(or 4)-monophosphatase: IMPA1 (102175872), IMPA2 (102178781).
  myo-Inositol + CDP-diacylglycerol => 1-Phosphatidyl-D-myo-inositol. CDP-diacylglycerol + myo-Inositol <=> CMP + 1-Phosphatidyl-D-myo-inositol (R01802, EC 2.7.8.11). Catalysed by CDP-diacylglycerol--inositol 3-phosphatidyltransferase: CDIPT (100861029).
  1-Phosphatidyl-D-myo-inositol => 1,2-Diacyl-sn-glycerol + Inositol 1-phosphate. 1-Phosphatidyl-D-myo-inositol + H2O <=> Inositol 1-phosphate + 1,2-Diacyl-sn-glycerol (R03332, EC 3.1.4.11). Catalysed by phosphatidylinositol phospholipase C, gamma-1: PLCG1 (102181878); phosphatidylinositol phospholipase C, delta: PLCD4 (102169343), PLCD1 (102184479), PLCD3 (102190639); phosphatidylinositol phospholipase C, beta: PLCB2 (102169966), PLCB4 (102180505), PLCB1 (102188148), PLCB3 (102189653); phosphatidylinositol phospholipase C, gamma-2: PLCG2 (102180337); phosphatidylinositol phospholipase C, epsilon: PLCE1 (102178972); phosphatidylinositol phospholipase C, zeta: PLCZ1 (102170761).
  Inositol 1-phosphate => myo-Inositol. Inositol 1-phosphate + H2O <=> myo-Inositol + Orthophosphate (R01185, EC 3.1.3.25). Catalysed by myo-inositol-1(or 4)-monophosphatase: IMPA1, IMPA2.
  1,2-Diacyl-sn-glycerol => Phosphatidate. ATP + 1,2-Diacyl-sn-glycerol <=> ADP + Phosphatidate (R02240, EC 2.7.1.107). Catalysed by diacylglycerol kinase (ATP): DGKD (102171485), DGKH (102174853), DGKA (102175275), DGKI (102175743), DGKB (102176295), DGKG (102177282), DGKK (102181375), DGKE (102183908), DGKZ (102184173), DGKQ (102189384).
  Phosphatidate => CDP-diacylglycerol. CTP + Phosphatidate <=> Diphosphate + CDP-diacylglycerol (R01799, EC 2.7.7.41). Catalysed by phosphatidate cytidylyltransferase: CDS1 (102188757), CDS2 (102191437).
  1-Phosphatidyl-D-myo-inositol => 1-Phosphatidyl-1D-myo-inositol 4-phosphate. ATP + 1-Phosphatidyl-D-myo-inositol <=> ADP + 1-Phosphatidyl-1D-myo-inositol 4-phosphate (R03361, EC 2.7.1.67). Catalysed by phosphatidylinositol 4-kinase A: PI4KA (102182123); phosphatidylinositol 4-kinase type 2: PI4K2A (100861268), PI4K2B (102170306); phosphatidylinositol 4-kinase B: PI4KB (102172398).
  1-Phosphatidyl-1D-myo-inositol 4-phosphate => 1-Phosphatidyl-D-myo-inositol 4,5-bisphosphate. ATP + 1-Phosphatidyl-1D-myo-inositol 4-phosphate <=> ADP + 1-Phosphatidyl-D-myo-inositol 4,5-bisphosphate (R03469, EC 2.7.1.68). Catalysed by 1-phosphatidylinositol-4-phosphate 5-kinase: PIP5K1A (102174079), PIP5K1C (102174559), PIP5K1B (102186592).
  1-Phosphatidyl-D-myo-inositol 4,5-bisphosphate => D-myo-Inositol 1,4,5-trisphosphate + 1,2-Diacyl-sn-glycerol. 1-Phosphatidyl-D-myo-inositol 4,5-bisphosphate + H2O <=> D-myo-Inositol 1,4,5-trisphosphate + 1,2-Diacyl-sn-glycerol (R03435, EC 3.1.4.11). Catalysed by phosphatidylinositol phospholipase C, gamma-1: PLCG1; phosphatidylinositol phospholipase C, delta: PLCD4, PLCD1, PLCD3; phosphatidylinositol phospholipase C, beta: PLCB2, PLCB4, PLCB1, PLCB3; phosphatidylinositol phospholipase C, gamma-2: PLCG2; phosphatidylinositol phospholipase C, epsilon: PLCE1; phosphatidylinositol phospholipase C, zeta: PLCZ1.
  D-myo-Inositol 1,4,5-trisphosphate => 1D-myo-Inositol 1,4-bisphosphate. D-myo-Inositol 1,4,5-trisphosphate + H2O <=> 1D-myo-Inositol 1,4-bisphosphate + Orthophosphate (R03394, EC 3.1.3.56). Catalysed by inositol polyphosphate 5-phosphatase INPP5A: INPP5A (102181924).
  1D-myo-Inositol 1,4-bisphosphate => myo-Inositol 4-phosphate. 1D-myo-Inositol 1,3,4-trisphosphate + H2O <=> D-myo-Inositol 3,4-bisphosphate + Orthophosphate (R03427, EC 3.1.3.57). Catalysed by inositol polyphosphate 1-phosphatase: INPP1 (102176832).
  myo-Inositol 4-phosphate => myo-Inositol. myo-Inositol 4-phosphate + H2O <=> myo-Inositol + Orthophosphate (R01186, EC 3.1.3.25). Catalysed by myo-inositol-1(or 4)-monophosphatase: IMPA1, IMPA2.
  D-myo-Inositol 1,4,5-trisphosphate => 1D-myo-Inositol 1,3,4,5-tetrakisphosphate. ATP + D-myo-Inositol 1,4,5-trisphosphate <=> ADP + 1D-myo-Inositol 1,3,4,5-tetrakisphosphate (R03433, EC 2.7.1.127). Catalysed by 1D-myo-inositol-triphosphate 3-kinase: ITPKA (102173853), ITPKC (102189152), ITPKB (102190716).
  1D-myo-Inositol 1,3,4,5-tetrakisphosphate => 1D-myo-Inositol 1,3,4-trisphosphate. 1D-myo-Inositol 1,3,4,5-tetrakisphosphate + H2O <=> 1D-myo-Inositol 1,3,4-trisphosphate + Orthophosphate (R03430, EC 3.1.3.56). Catalysed by inositol polyphosphate 5-phosphatase INPP5A: INPP5A.
  1D-myo-Inositol 1,3,4-trisphosphate => D-myo-Inositol 3,4-bisphosphate. 1D-myo-Inositol 1,4-bisphosphate + H2O <=> myo-Inositol 4-phosphate + Orthophosphate (R03393, EC 3.1.3.57). Catalysed by inositol polyphosphate 1-phosphatase: INPP1.
  1D-myo-Inositol 1,3,4-trisphosphate => 1D-myo-Inositol 1,3,4,6-tetrakisphosphate. ATP + 1D-myo-Inositol 1,3,4-trisphosphate <=> ADP + 1D-myo-Inositol 1,3,4,6-tetrakisphosphate (R03429, EC 2.7.1.159). Catalysed by inositol-1,3,4-trisphosphate 5/6-kinase / inositol-tetrakisphosphate 1-kinase: ITPK1 (102183460).
  1D-myo-Inositol 1,3,4,6-tetrakisphosphate => 1D-myo-Inositol 1,3,4,5,6-pentakisphosphate. ATP + 1D-myo-Inositol 1,3,4,6-tetrakisphosphate <=> ADP + 1D-myo-Inositol 1,3,4,5,6-pentakisphosphate (R03478, EC 2.7.1.140). Catalysed by inositol-polyphosphate multikinase: IPMK (102177585).
  1D-myo-Inositol 1,3,4,5,6-pentakisphosphate => Phytic acid. Phytic acid + ADP <=> 1D-myo-Inositol 1,3,4,5,6-pentakisphosphate + ATP (R05202, EC 2.7.1.158). Catalysed by inositol-pentakisphosphate 2-kinase: IPPK (102189953).
  Phytic acid => 1-Diphosinositol pentakisphosphate. ATP + Phytic acid <=> ADP + 1-Diphosinositol pentakisphosphate (R05799, EC 2.7.4.24). Catalysed by inositol-hexakisphosphate/diphosphoinositol-pentakisphosphate 1-kinase: PPIP5K1 (102181541), PPIP5K2 (102190688).
  1-Diphosinositol pentakisphosphate => 1D-myo-Inositol 1,5-bis(diphosphate) 2,3,4,6-tetrakisphosphate. ATP + 1-Diphosinositol pentakisphosphate <=> ADP + 1D-myo-Inositol 1,5-bis(diphosphate) 2,3,4,6-tetrakisphosphate (R10548, EC 2.7.4.21). Catalysed by inositol-hexakisphosphate 5-kinase: IP6K1 (102178224), IP6K3 (102185047), IP6K2 (102187085).
  Phytic acid => 5-PP-InsP5. ATP + Phytic acid <=> ADP + 5-PP-InsP5 (R09087, EC 2.7.4.21). Catalysed by inositol-hexakisphosphate 5-kinase: IP6K1, IP6K3, IP6K2.
  5-PP-InsP5 => 1D-myo-Inositol 1,5-bis(diphosphate) 2,3,4,6-tetrakisphosphate. ATP + 5-PP-InsP5 <=> ADP + 1D-myo-Inositol 1,5-bis(diphosphate) 2,3,4,6-tetrakisphosphate (R08964, EC 2.7.4.24). Catalysed by inositol-hexakisphosphate/diphosphoinositol-pentakisphosphate 1-kinase: PPIP5K1, PPIP5K2.
  1D-myo-Inositol 1,3,4-trisphosphate => D-myo-Inositol 1,3-bisphosphate. 1D-myo-Inositol 1,3,4-trisphosphate + H2O <=> D-myo-Inositol 1,3-bisphosphate + Orthophosphate (R10950, EC 3.1.3.66). Catalysed by inositol polyphosphate-4-phosphatase: INPP4B (102180694), INPP4A (102181043).
  D-myo-Inositol 1,3-bisphosphate => Inositol 1-phosphate. D-myo-Inositol 1,3-bisphosphate + H2O <=> Inositol 1-phosphate + Orthophosphate (R03330, EC 3.1.3.64). Catalysed by myotubularin: MTM1 (102191778).
  1D-myo-Inositol 1,3,4,5-tetrakisphosphate => 1D-myo-Inositol 1,3,4,5,6-pentakisphosphate. ATP + 1D-myo-Inositol 1,3,4,5-tetrakisphosphate <=> ADP + 1D-myo-Inositol 1,3,4,5,6-pentakisphosphate (R10953, EC 2.7.1.151). Catalysed by inositol-polyphosphate multikinase: IPMK.
  D-myo-Inositol 1,4,5-trisphosphate => 1D-myo-Inositol 1,4,5,6-tetrakisphosphate. ATP + D-myo-Inositol 1,4,5-trisphosphate <=> ADP + 1D-myo-Inositol 1,4,5,6-tetrakisphosphate (R05800, EC 2.7.1.151). Catalysed by inositol-polyphosphate multikinase: IPMK.
  1D-myo-Inositol 1,4,5,6-tetrakisphosphate => 1D-myo-Inositol 1,3,4,5,6-pentakisphosphate. ATP + 1D-myo-Inositol 1,4,5,6-tetrakisphosphate <=> ADP + 1D-myo-Inositol 1,3,4,5,6-pentakisphosphate (R05801, EC 2.7.1.151). Catalysed by inositol-polyphosphate multikinase: IPMK.
  1-Phosphatidyl-D-myo-inositol 4,5-bisphosphate => 1-Phosphatidyl-1D-myo-inositol 4-phosphate. 1-Phosphatidyl-D-myo-inositol 4,5-bisphosphate + H2O <=> 1-Phosphatidyl-1D-myo-inositol 4-phosphate + Orthophosphate (R04404, EC 3.1.3.36). Catalysed by inositol polyphosphate 5-phosphatase INPP5B/F: INPP5B (102173254), OCRL (102173924); inositol polyphosphate 5-phosphatase INPP5E: INPP5E (102172073); synaptojanin: SYNJ1 (102176266), SYNJ2 (106502498).
  1-Phosphatidyl-1D-myo-inositol 4-phosphate => 1-Phosphatidyl-1D-myo-inositol 3,4-bisphosphate. ATP + 1-Phosphatidyl-1D-myo-inositol 4-phosphate <=> ADP + 1-Phosphatidyl-1D-myo-inositol 3,4-bisphosphate (R05795, EC 2.7.1.154). Catalysed by phosphatidylinositol-4-phosphate 3-kinase: PIK3C2G (102172975), PIK3C2B (102180522), PIK3C2A (102186784); phosphoinositide-3-kinase regulatory subunit alpha/beta/delta: PIK3R2 (102170135), PIK3R3 (102179343), PIK3R1 (102188710).
  1-Phosphatidyl-1D-myo-inositol 3,4-bisphosphate => 1-Phosphatidyl-1D-myo-inositol 3-phosphate. D-myo-Inositol 3,4-bisphosphate + H2O <=> 1D-myo-Inositol 3-phosphate + Orthophosphate (R04372, EC 3.1.3.66). Catalysed by inositol polyphosphate-4-phosphatase: INPP4B, INPP4A.
  1-Phosphatidyl-1D-myo-inositol 3-phosphate => 1-Phosphatidyl-D-myo-inositol. 1-Phosphatidyl-1D-myo-inositol 3-phosphate + H2O <=> 1-Phosphatidyl-D-myo-inositol + Orthophosphate (R03363, EC 3.1.3.64, 3.1.3.67). Catalysed by myotubularin: MTM1; phosphatidylinositol-3,4,5-trisphosphate 3-phosphatase and dual-specificity protein phosphatase PTEN: PTEN (102185891).
  1-Phosphatidyl-D-myo-inositol => 1-Phosphatidyl-1D-myo-inositol 3-phosphate. ATP + 1-Phosphatidyl-D-myo-inositol <=> ADP + 1-Phosphatidyl-1D-myo-inositol 3-phosphate (R03362, EC 2.7.1.137, 2.7.1.154). Catalysed by phosphatidylinositol 3-kinase: PIK3C3 (102171561); phosphatidylinositol-4-phosphate 3-kinase: PIK3C2G, PIK3C2B, PIK3C2A; phosphoinositide-3-kinase regulatory subunit alpha/beta/delta: PIK3R2, PIK3R3, PIK3R1.
  1-Phosphatidyl-1D-myo-inositol 3-phosphate => 1-Phosphatidyl-1D-myo-inositol 3,5-bisphosphate. ATP + 1-Phosphatidyl-1D-myo-inositol 3-phosphate <=> ADP + 1-Phosphatidyl-1D-myo-inositol 3,5-bisphosphate (R05802, EC 2.7.1.150). Catalysed by 1-phosphatidylinositol-3-phosphate 5-kinase: PIKFYVE (102190275).
  1-Phosphatidyl-1D-myo-inositol 3,5-bisphosphate => 1-Phosphatidyl-1D-myo-inositol 5-phosphate. 1-Phosphatidyl-1D-myo-inositol 3,5-bisphosphate + H2O <=> 1-Phosphatidyl-1D-myo-inositol 5-phosphate + Orthophosphate (R10928, EC 3.1.3.95). Catalysed by myotubularin: MTM1; myotubularin-related protein 1/2: MTMR1 (102168613), MTMR2 (102180779); myotubularin-related protein 3/4: MTMR4 (102186335), MTMR3 (102187423); myotubularin-related protein 6/7/8: MTMR7 (102170298), 102177151, MTMR6 (102191808); myotubularin-related protein 14: MTMR14 (102184563).
  1-Phosphatidyl-1D-myo-inositol 5-phosphate => 1-Phosphatidyl-D-myo-inositol 4,5-bisphosphate. ATP + 1-Phosphatidyl-1D-myo-inositol 5-phosphate <=> ADP + 1-Phosphatidyl-D-myo-inositol 4,5-bisphosphate (R05803, EC 2.7.1.149). Catalysed by 1-phosphatidylinositol-5-phosphate 4-kinase: PIP4K2A (102169193), PIP4K2B (102176070), PIP4K2C (102187654).
  1-Phosphatidyl-D-myo-inositol 4,5-bisphosphate => Phosphatidylinositol-3,4,5-trisphosphate. ATP + 1-Phosphatidyl-D-myo-inositol 4,5-bisphosphate <=> ADP + Phosphatidylinositol-3,4,5-trisphosphate (R04545, EC 2.7.1.153). Catalysed by phosphatidylinositol-4,5-bisphosphate 3-kinase catalytic subunit alpha/beta/delta: PIK3CA (102168391), PIK3CD (102177551), PIK3CB (102185042); phosphoinositide-3-kinase regulatory subunit alpha/beta/delta: PIK3R2, PIK3R3, PIK3R1.
  Phosphatidylinositol-3,4,5-trisphosphate => 1-Phosphatidyl-D-myo-inositol 4,5-bisphosphate. Phosphatidylinositol-3,4,5-trisphosphate + H2O <=> 1-Phosphatidyl-D-myo-inositol 4,5-bisphosphate + Orthophosphate (R04513, EC 3.1.3.67). Catalysed by phosphatidylinositol-3,4,5-trisphosphate 3-phosphatase and dual-specificity protein phosphatase PTEN: PTEN.
  1-Phosphatidyl-D-myo-inositol 4,5-bisphosphate => 1-Phosphatidyl-1D-myo-inositol 5-phosphate. 1-Phosphatidyl-D-myo-inositol 4,5-bisphosphate + H2O <=> 1-Phosphatidyl-1D-myo-inositol 5-phosphate + Orthophosphate (R08981, EC 3.1.3.78). Catalysed by phosphatidylinositol-4,5-bisphosphate 4-phosphatase: PIP4P2 (102172557), PIP4P1 (102177240).
  Phosphatidylinositol-3,4,5-trisphosphate => 1-Phosphatidyl-1D-myo-inositol 3,4-bisphosphate. Phosphatidylinositol-3,4,5-trisphosphate + H2O <=> 1-Phosphatidyl-1D-myo-inositol 3,4-bisphosphate + Orthophosphate (R09827, EC 3.1.3.36, 3.1.3.86). Catalysed by inositol polyphosphate 5-phosphatase INPP5B/F: INPP5B, OCRL; phosphatidylinositol-3,4,5-trisphosphate 5-phosphatase 1: INPP5D (102170935); phosphatidylinositol-3,4,5-trisphosphate 5-phosphatase 2: INPPL1 (102178924); inositol polyphosphate 5-phosphatase INPP5E: INPP5E; synaptojanin: SYNJ1, SYNJ2.
  1-Phosphatidyl-1D-myo-inositol 3,4-bisphosphate => 1-Phosphatidyl-1D-myo-inositol 4-phosphate. 1-Phosphatidyl-1D-myo-inositol 3,4-bisphosphate + H2O <=> 1-Phosphatidyl-1D-myo-inositol 4-phosphate + Orthophosphate (R06875, EC 3.1.3.64). Catalysed by myotubularin: MTM1.
  1-Phosphatidyl-1D-myo-inositol 4-phosphate => 1,2-Diacyl-sn-glycerol + 1D-myo-Inositol 1,4-bisphosphate. 1-Phosphatidyl-1D-myo-inositol 4-phosphate + H2O <=> 1D-myo-Inositol 1,4-bisphosphate + 1,2-Diacyl-sn-glycerol (R10952, EC 3.1.4.11). Catalysed by phosphatidylinositol phospholipase C, gamma-1: PLCG1; phosphatidylinositol phospholipase C, delta: PLCD4, PLCD1, PLCD3; phosphatidylinositol phospholipase C, beta: PLCB2, PLCB4, PLCB1, PLCB3; phosphatidylinositol phospholipase C, gamma-2: PLCG2; phosphatidylinositol phospholipase C, epsilon: PLCE1; phosphatidylinositol phospholipase C, zeta: PLCZ1.
  1-Phosphatidyl-1D-myo-inositol 4-phosphate => 1-Phosphatidyl-D-myo-inositol. 1-Phosphatidyl-1D-myo-inositol 4-phosphate + H2O <=> 1-Phosphatidyl-D-myo-inositol + Orthophosphate (R11680, EC 3.1.3.-). Catalysed by phosphatidylinositol 4-phosphatase: SACM1L (102181907); phosphatidylinositol 4-phosphatase: INPP5F (102168882).
  1-Phosphatidyl-D-myo-inositol => 1-Phosphatidyl-1D-myo-inositol 5-phosphate. ATP + 1-Phosphatidyl-D-myo-inositol <=> ADP + 1-Phosphatidyl-1D-myo-inositol 5-phosphate (R10951, EC 2.7.1.150). Catalysed by 1-phosphatidylinositol-3-phosphate 5-kinase: PIKFYVE.

Other genes on the map
  CALM3 (102169697): calmodulin [K02183]
  CALML4 (102171428): calmodulin-like protein 4 isoform X1 [K02183]
  CALM2 (102172164): calmodulin isoform X1 [K02183]
  102175311: calmodulin [K02183]
  CALM1 (102185007): calmodulin [K02183]
  CALML6 (102187248): LOW QUALITY PROTEIN: calmodulin-like protein 6 [K02183]
  106502751: calmodulin-like protein 3 [K02183]
  PRKCA (102180890): protein kinase C alpha type [K02677; EC 2.7.11.13]
  ITPR1 (102188092): inositol 1,4,5-trisphosphate receptor type 1 isoform X1 [K04958]
  ITPR2 (102170858): inositol 1,4,5-trisphosphate receptor type 2 [K04959]
  ITPR3 (102184768): inositol 1,4,5-trisphosphate receptor type 3 [K04960]
  BPNT2 (102187243): inositol monophosphatase 3 [K15759; EC 3.1.3.7]
  PRKCB (102172114): protein kinase C beta type isoform X2 [K19662; EC 2.7.11.13]
  PRKCG (102175984): protein kinase C gamma type [K19663; EC 2.7.11.13]

This pathway is Phosphatidylinositol signaling system - Capra hircus (goat).
KEGG pathway chx04070
Class: Environmental Information Processing > Signal transduction
